Aminobenzoate degradation - Metabacillus dongyingensis
KEGG pathway mdg00627
Organism: Metabacillus dongyingensis (Prokaryotes > Bacteria > Bacilli > Metabacillus)
The steps and any description are KEGG's general ones. This genome's genes are matched to them by orthology.
Class: Metabolism > Xenobiotics biodegradation and metabolism

## Reactions
- Benzoyl phosphate => Benzoate. Benzoyl phosphate + H2O <=> Benzoate + Orthophosphate (R01421, EC 3.6.1.7). Catalysed by acylphosphatase: K8L98_03130.
- Benzamide => Benzoate. Benzamide + H2O <=> Benzoate + Ammonia (R05590, EC 3.5.1.4). Catalysed by amidase: K8L98_14430.
- 3-Hydroxy-5-oxohexanoate => 3-Hydroxy-5-oxohexanoyl-CoA. 3-Hydroxy-5-oxohexanoate + Acetyl-CoA <=> 3-Hydroxy-5-oxohexanoyl-CoA + Acetate (R07832, EC 2.8.3.8). Catalysed by acetate CoA/acetoacetate CoA-transferase alpha subunit: K8L98_14380, K8L98_03100; acetate CoA/acetoacetate CoA-transferase beta subunit: K8L98_03105.
